MapMan bin: Carbohydrate metabolism > starch metabolism > biosynthesis > starch synthase activities > starch synthase (SSIII)
Species: Daucus carota
Database: MapMan bin assignment (PLAZA 5.0)
Identifier: 3.2.2.4.3
Parent bin: Carbohydrate metabolism > starch metabolism > biosynthesis > starch synthase activities

Genes assigned to this bin (2):
- DCAR_008154
- DCAR_027732
